L-homocysteine biosynthesis in Halonotius aquaticus

Class: Amino-acid biosynthesis. Proteins placed by automatic annotation (unreviewed entries).

Sub-pathway: L-homocysteine from S-adenosyl-L-homocysteine
Step 1 of 1: adenosylhomocysteinase (EC 3.13.2.1). Genes: ahcY (DM826_12520, A0A3A6PZZ9)
  S-adenosyl-L-homocysteine + H2O = L-homocysteine + adenosine [RHEA:21708]
